Gluconeogenesis in Candidatus Nitrosoglobus terrae

Class: Carbohydrate biosynthesis. Proteins placed by automatic annotation (unreviewed entries).

Member: glucose-6-phosphate isomerase (EC 5.3.1.9). Genes: pgi (TAO_1409, A0A1Q2SNV7)
  alpha-D-glucose 6-phosphate = beta-D-fructose 6-phosphate [RHEA:11816]
Member: triose-phosphate isomerase (EC 5.3.1.1). Genes: tpiA (TAO_0405, A0A1Q2SKU6)
  D-glyceraldehyde 3-phosphate = dihydroxyacetone phosphate [RHEA:18585]
